# Glutathione metabolism - Psychroflexus torquis
KEGG pathway ptq00480
Organism: Psychroflexus torquis (Prokaryotes > Bacteria > Bacteroidota > Psychroflexus)
Derived from the reference map by orthology, which does not show that the pathway is active here.
Class: Metabolism > Metabolism of other amino acids

Reactions:
5-Oxoproline => L-Glutamate. ATP + 5-Oxoproline + 2 H2O <=> ADP + Orthophosphate + L-Glutamate (R00251, EC 3.5.2.9). Catalysed by 5-oxoprolinase (ATP-hydrolysing) subunit A: P700755_003572; 5-oxoprolinase (ATP-hydrolysing) subunit C: P700755_003574.
Glutathione => Glutathione disulfide. Hydrogen peroxide + 2 Glutathione <=> Glutathione disulfide + 2 H2O (R00274, EC 1.11.1.9). Catalysed by glutathione peroxidase: P700755_003056.
Glutathione => Cys-Gly + L-Glutamate. Glutathione + H2O <=> Cys-Gly + L-Glutamate (R00494, EC 3.4.19.13). Catalysed by gamma-glutamyltranspeptidase / glutathione hydrolase: P700755_000241, P700755_001566.
Cys-Gly => Glycine + L-Cysteine. Cys-Gly + H2O <=> L-Cysteine + Glycine (R00899, EC 3.4.11.2, 3.4.13.-). Catalysed by aminopeptidase N: P700755_002861; dipeptidase D: P700755_000265.
Glutathione + L-Amino acid => (5-L-Glutamyl)-L-amino acid + Cys-Gly. Glutathione + L-Amino acid <=> Cys-Gly + (5-L-Glutamyl)-L-amino acid (R01262, EC 2.3.2.2). Catalysed by gamma-glutamyltranspeptidase / glutathione hydrolase: P700755_000241, P700755_001566.
R-S-Glutathione => R-S-Cysteinylglycine + L-Glutamate. R-S-Glutathione + H2O <=> R-S-Cysteinylglycine + L-Glutamate (R03916, EC 2.3.2.2). Catalysed by gamma-glutamyltranspeptidase / glutathione hydrolase: P700755_000241, P700755_001566.
R-S-Cysteinylglycine => S-Substituted L-cysteine + Glycine. R-S-Cysteinylglycine + H2O <=> S-Substituted L-cysteine + Glycine (R04951, EC 3.4.11.2, 3.4.13.-). Catalysed by aminopeptidase N: P700755_002861; dipeptidase D: P700755_000265.
NADP+ => NADPH. Isocitrate + NADP+ <=> 2-Oxoglutarate + CO2 + NADPH + H+ (R00267, EC 1.1.1.42). Catalysed by isocitrate dehydrogenase: P700755_002498, P700755_003344.
Putrescine => Spermidine. S-Adenosylmethioninamine + Putrescine <=> 5'-Methylthioadenosine + Spermidine (R01920, EC 2.5.1.16). Catalysed by spermidine synthase: P700755_000224.
Cadaverine => Aminopropylcadaverine. S-Adenosylmethioninamine + Cadaverine <=> 5'-Methylthioadenosine + Aminopropylcadaverine (R08359, EC 2.5.1.16). Catalysed by spermidine synthase: P700755_000224.
